Organism: Chromohalobacter marismortui. Proteins placed by automatic annotation (unreviewed entries).

Sub-pathway: isopentenyl diphosphate from 1-deoxy-D-xylulose 5-phosphate
Step 1 of 6: 1-deoxy-D-xylulose-5-phosphate reductoisomerase (EC 1.1.1.267). Genes: dxr (C8E00_102562, A0A4R7NTN2)
  2-C-methyl-D-erythritol 4-phosphate + NADP(+) = 1-deoxy-D-xylulose 5-phosphate + NADPH + H(+) [RHEA:13717]
Step 2 of 6: 2-C-methyl-D-erythritol 4-phosphate cytidylyltransferase (EC 2.7.7.60). Genes: ispD (C8E00_10523, A0A4R7NM11)
  2-C-methyl-D-erythritol 4-phosphate + CTP + H(+) = 4-CDP-2-C-methyl-D-erythritol + diphosphate [RHEA:13429]
Step 3 of 6: 4-(cytidine 5'-diphospho)-2-C-methyl-D-erythritol kinase (EC 2.7.1.148). Genes: ispE (C8E00_101368, A0A4V3F4U6)
  4-CDP-2-C-methyl-D-erythritol + ATP = 4-CDP-2-C-methyl-D-erythritol 2-phosphate + ADP + H(+) [RHEA:18437]
Step 4 of 6: 2-C-methyl-D-erythritol 2,4-cyclodiphosphate synthase (EC 4.6.1.12). Genes: ispF (C8E00_10522, A0A4R7NLR3)
  4-CDP-2-C-methyl-D-erythritol 2-phosphate = 2-C-methyl-D-erythritol 2,4-cyclic diphosphate + CMP [RHEA:23864]
Step 5 of 6: (E)-4-hydroxy-3-methylbut-2-enyl-diphosphate synthase (flavodoxin) (EC 1.17.7.3). Genes: ispG (C8E00_10845, A0A4R7NFZ2)
  (2E)-4-hydroxy-3-methylbut-2-enyl diphosphate + oxidized [flavodoxin] + H2O + 2 H(+) = 2-C-methyl-D-erythritol 2,4-cyclic diphosphate + reduced [flavodoxin] [RHEA:43604]
Step 6 of 6: 4-hydroxy-3-methylbut-2-enyl diphosphate reductase (EC 1.17.7.4). Genes: ispH (C8E00_10989, A0A4R7NFS1)
  dimethylallyl diphosphate + 2 oxidized [2Fe-2S]-[ferredoxin] + H2O = (2E)-4-hydroxy-3-methylbut-2-enyl diphosphate + 2 reduced [2Fe-2S]-[ferredoxin] + 2 H(+) [RHEA:24825]
  isopentenyl diphosphate + 2 oxidized [2Fe-2S]-[ferredoxin] + H2O = (2E)-4-hydroxy-3-methylbut-2-enyl diphosphate + 2 reduced [2Fe-2S]-[ferredoxin] + 2 H(+) [RHEA:24488]

Pathway: isopentenyl diphosphate biosynthesis via DXP pathway (isoprenoid biosynthesis) in Chromohalobacter marismortui.
